Psolitum (Penicillium-GEMs): oleate biosynthesis IV (anaerobic)
Organism: Penicillium solitum
3 reactions and 1 gene.
The model file names no subsystems; reactions are grouped by the subsystem or pathway that their identifiers have in BiGG, VMH, KEGG or MetaCyc, so a group may be only a fragment of its pathway.

reaction | equation | compartment | EC | gene rule | PMID
no name ENZRXN-23825 | a (9Z)-3-oxo-octadec-9-enoyl-[acp] + NADPH + H+ → NADP+ + a (3R,9Z)-3-hydroxy-octadec-9-enoyl-[acp] | CCO-CYTOSOL | - | PENSP10T00000000923 | -
no name ENZRXN-23810 | H+ + a (5Z)-3-oxo-tetradec-5-enoyl-[acp] + NADPH → a (3R,5Z)-3-hydroxy-tetradec-5-enoyl-[acp] + NADP+ | CCO-CYTOSOL | - | PENSP10T00000000923 | -
no name ENZRXN-23824 | H+ + a (7Z)-3-oxo-hexadec-7-enoyl-[acp] + NADPH → NADP+ + a (3R,7Z)-3-hydroxy-hexadec-7-enoyl-[acp] | CCO-CYTOSOL | - | PENSP10T00000000923 | -